A KEGG organism pathway
Organism: Frondihabitans sucicola (Prokaryotes > Bacteria > Actinomycetota > Frondihabitans)
Projected from a reference pathway through KEGG orthologs, so not all of it need apply to this organism.

[Reaction sequence 1 (genes listed for only part of it)]
Step 1: Palmitoyl-CoA => trans-Hexadec-2-enoyl-CoA. Palmitoyl-CoA + FAD <=> trans-Hexadec-2-enoyl-CoA + FADH2 (R01279, EC 1.3.3.6). Catalysed by acyl-CoA oxidase: GCM10025867_29600.
Step 2: trans-Hexadec-2-enoyl-CoA <=> (S)-3-Hydroxyhexadecanoyl-CoA. Reaction R04738. No gene is listed for this step.
Step 3: (S)-3-Hydroxyhexadecanoyl-CoA <=> 3-Oxopalmitoyl-CoA. Reaction R04737. No gene is listed for this step.
Step 4: 3-Oxopalmitoyl-CoA <=> Tetradecanoyl-CoA + Acetyl-CoA. Tetradecanoyl-CoA + Acetyl-CoA <=> CoA + 3-Oxopalmitoyl-CoA (R03991, EC 2.3.1.16). Catalysed by acetyl-CoA acyltransferase: GCM10025867_30220.
Step 5: Tetradecanoyl-CoA => trans-Tetradec-2-enoyl-CoA. Tetradecanoyl-CoA + FAD <=> trans-Tetradec-2-enoyl-CoA + FADH2 (R03990, EC 1.3.3.6). Catalysed by acyl-CoA oxidase: GCM10025867_29600.
Step 6: trans-Tetradec-2-enoyl-CoA <=> (S)-3-Hydroxytetradecanoyl-CoA. Reaction R04740. No gene is listed for this step.
Step 7: (S)-3-Hydroxytetradecanoyl-CoA <=> 3-Oxotetradecanoyl-CoA. Reaction R04739. No gene is listed for this step.
Step 8: 3-Oxotetradecanoyl-CoA <=> Lauroyl-CoA + Acetyl-CoA. Lauroyl-CoA + Acetyl-CoA <=> CoA + 3-Oxotetradecanoyl-CoA (R03858, EC 2.3.1.16). Catalysed by acetyl-CoA acyltransferase: GCM10025867_30220.
Step 9: Lauroyl-CoA => 2-trans-Dodecenoyl-CoA. Lauroyl-CoA + FAD <=> 2-trans-Dodecenoyl-CoA + FADH2 (R03857, EC 1.3.3.6). Catalysed by acyl-CoA oxidase: GCM10025867_29600.
Step 10: 2-trans-Dodecenoyl-CoA <=> (S)-3-Hydroxydodecanoyl-CoA. Reaction R04170. No gene is listed for this step.
Step 11: (S)-3-Hydroxydodecanoyl-CoA <=> 3-Oxododecanoyl-CoA. Reaction R04741. No gene is listed for this step.
Step 12: 3-Oxododecanoyl-CoA <=> Decanoyl-CoA + Acetyl-CoA. Decanoyl-CoA + Acetyl-CoA <=> CoA + 3-Oxododecanoyl-CoA (R04742, EC 2.3.1.16). Catalysed by acetyl-CoA acyltransferase: GCM10025867_30220.
Step 13: Decanoyl-CoA => trans-Dec-2-enoyl-CoA. Decanoyl-CoA + FAD <=> trans-Dec-2-enoyl-CoA + FADH2 (R04754, EC 1.3.3.6). Catalysed by acyl-CoA oxidase: GCM10025867_29600.
Step 14: trans-Dec-2-enoyl-CoA <=> (S)-Hydroxydecanoyl-CoA. Reaction R04744. No gene is listed for this step.
Step 15: (S)-Hydroxydecanoyl-CoA <=> 3-Oxodecanoyl-CoA. Reaction R04743. No gene is listed for this step.
Step 16: 3-Oxodecanoyl-CoA <=> Octanoyl-CoA + Acetyl-CoA. Octanoyl-CoA + Acetyl-CoA <=> CoA + 3-Oxodecanoyl-CoA (R03778, EC 2.3.1.16). Catalysed by acetyl-CoA acyltransferase: GCM10025867_30220.
Step 17: Octanoyl-CoA => trans-Oct-2-enoyl-CoA. Octanoyl-CoA + FAD <=> trans-Oct-2-enoyl-CoA + FADH2 (R03777, EC 1.3.3.6). Catalysed by acyl-CoA oxidase: GCM10025867_29600.
Step 18: trans-Oct-2-enoyl-CoA <=> (S)-3-Hydroxyoctanoyl-CoA. Reaction R04746. No gene is listed for this step.
Step 19: (S)-3-Hydroxyoctanoyl-CoA <=> 3-Oxooctanoyl-CoA. Reaction R04745. No gene is listed for this step.
Step 20: 3-Oxooctanoyl-CoA <=> Hexanoyl-CoA + Acetyl-CoA. Hexanoyl-CoA + Acetyl-CoA <=> CoA + 3-Oxooctanoyl-CoA (R04747, EC 2.3.1.16). Catalysed by acetyl-CoA acyltransferase: GCM10025867_30220.
Step 21: Hexanoyl-CoA => trans-Hex-2-enoyl-CoA. Hexanoyl-CoA + FAD <=> trans-Hex-2-enoyl-CoA + FADH2 (R04751, EC 1.3.3.6). Catalysed by acyl-CoA oxidase: GCM10025867_29600.
Step 22: trans-Hex-2-enoyl-CoA <=> (S)-Hydroxyhexanoyl-CoA. Reaction R04749. No gene is listed for this step.
Step 23: (S)-Hydroxyhexanoyl-CoA <=> 3-Oxohexanoyl-CoA. Reaction R04748. No gene is listed for this step.
Step 24: 3-Oxohexanoyl-CoA <=> Butanoyl-CoA + Acetyl-CoA. Acetyl-CoA + Butanoyl-CoA <=> CoA + 3-Oxohexanoyl-CoA (R01177, EC 2.3.1.16). Catalysed by acetyl-CoA acyltransferase: GCM10025867_30220.
Step 25: Butanoyl-CoA => Crotonoyl-CoA. Butanoyl-CoA + FAD <=> FADH2 + Crotonoyl-CoA (R01175, EC 1.3.3.6). Catalysed by acyl-CoA oxidase: GCM10025867_29600.
Step 26: Crotonoyl-CoA <=> (S)-3-Hydroxybutanoyl-CoA. Reaction R03026. No gene is listed for this step.
Step 27: (S)-3-Hydroxybutanoyl-CoA <=> Acetoacetyl-CoA. Reaction R01975. No gene is listed for this step.
Step 28: Acetoacetyl-CoA <=> Acetyl-CoA. 2 Acetyl-CoA <=> CoA + Acetoacetyl-CoA (R00238, EC 2.3.1.16). Catalysed by acetyl-CoA acyltransferase: GCM10025867_30220.

[Further reactions]
- Hexadecanoic acid <=> Palmitoyl-CoA. ATP + Hexadecanoic acid + CoA <=> AMP + Palmitoyl-CoA + Diphosphate (R01280, EC 6.2.1.3). Catalysed by long-chain-fatty-acid---CoA ligase: GCM10025867_00990, GCM10025867_17590, GCM10025867_21540, GCM10025867_21600, GCM10025867_25820, GCM10025867_26600.
- Glutaryl-CoA => Crotonoyl-CoA. Glutaryl-CoA + FAD <=> FADH2 + Crotonoyl-CoA + CO2 (R02487, EC 1.3.8.6). Catalysed by glutaryl-CoA dehydrogenase: gcdH (GCM10025867_25860).
- Primary alcohol <=> Aldehyde. Primary alcohol + NAD+ <=> Aldehyde + NADH + H+ (R00623, EC 1.1.1.1). Catalysed by alcohol dehydrogenase: GCM10025867_25890; alcohol dehydrogenase, propanol-preferring: GCM10025867_36260, GCM10025867_43910.
- Aldehyde <=> Fatty acid. Aldehyde + NAD+ + H2O <=> Fatty acid + NADH + H+ (R00631, EC 1.2.1.3). Catalysed by aldehyde dehydrogenase (NAD+): GCM10025867_44580.

The pathway described above: Fatty acid degradation - Frondihabitans sucicola
KEGG pathway fsb00071
Class: Metabolism > Lipid metabolism

[Modules complete in this genome]
- beta-Oxidation, acyl-CoA synthesis (M00086)
